A KEGG organism pathway
Organism: Burkholderia mallei NCTC 10247 (Prokaryotes > Bacteria > Betaproteobacteria > Burkholderia)
The steps and any description are KEGG's general ones. This genome's genes are matched to them by orthology.

Genes
  nth (BM44_2691): endonuclease III [K10773; EC 3.2.2.-, 4.2.99.18]
  ung (BM44_4069): uracil-DNA glycosylase [K03648; EC 3.2.2.27]
  mutY (BM44_410): A/G-specific adenine glycosylase [K03575; EC 3.2.2.31]
  mutM (BM44_411): formamidopyrimidine-DNA glycosylase [K10563; EC 3.2.2.23, 4.2.99.18]
  BM44_1710: hhH-GPD superbase excision DNA repair family protein [K01247; EC 3.2.2.21]
  BM44_956: hypothetical protein [K01247; EC 3.2.2.21]
  BM44_256: methyladenine glycosylase family protein [K01246; EC 3.2.2.20]
  BM44_1775: uracil-DNA glycosylase, 4 family protein [K21929; EC 3.2.2.27]
  xth (BM44_1634): exodeoxyribonuclease III [K01142; EC 3.1.11.2]
  xth (BM44_909): exodeoxyribonuclease III [K01142; EC 3.1.11.2]
  polA (BM44_3376): DNA polymerase I [K02335; EC 2.7.7.7]
  recJ (BM44_1672): single-stranded-DNA-specific exonuclease RecJ [K07462; EC 3.1.-.-]
  ligA (BM44_1793): DNA ligase, NAD-dependent [K01972; EC 6.5.1.2]

Name of this pathway: Base excision repair - Burkholderia mallei NCTC 10247
KEGG pathway bmaz03410
Class: Genetic Information Processing > Replication and repair

Base excision repair (BER) is the predominant DNA damage repair pathway for the processing of small base lesions, derived from oxidation and alkylation damages. BER is normally defined as DNA repair initiated by lesion-specific DNA glycosylases and completed by either of the two sub-pathways: short-patch BER where only one nucleotide is replaced and long-patch BER where 2-13 nucleotides are replaced. Each sub-pathway of BER relies on the formation of protein complexes that assemble at the site of the DNA lesion and facilitate repair in a coordinated fashion. This process of complex formation appears to provide an increase in specificity and efficiency to the BER pathway, thereby facilitating the maintenance of genome integrity by preventing the accumulation of highly toxic repair intermediates.
